A KEGG organism pathway
Organism: Baudoinia panamericana (Eukaryotes > Fungi > Ascomycetes > Dothideomycetes)
Projected from a reference pathway through KEGG orthologs, so not all of it need apply to this organism.
Only part of this genome's gene assignments is listed here.

## Reaction sequence 1
(1) Acetyl-[acyl-carrier protein] + Malonyl-[acyl-carrier protein] => Acetoacetyl-[acp]. Acetyl-[acyl-carrier protein] + Malonyl-[acyl-carrier protein] <=> Acetoacetyl-[acp] + CO2 + Acyl-carrier protein (R04355, EC 2.3.1.179, 2.3.1.86). Catalysed by fatty acid synthase subunit alpha, fungi type: BAUCODRAFT_144102, BAUCODRAFT_77435; 3-oxoacyl-[acyl-carrier-protein] synthase II: BAUCODRAFT_382208.
(2) Acetoacetyl-[acp] <=> (3R)-3-Hydroxybutanoyl-[acyl-carrier protein]. (3R)-3-Hydroxybutanoyl-[acyl-carrier protein] + NADP+ <=> Acetoacetyl-[acp] + NADPH + H+ (R04533, EC 1.1.1.100, 2.3.1.86). Catalysed by 3-oxoacyl-[acyl-carrier protein] reductase: BAUCODRAFT_146021, BAUCODRAFT_263307, BAUCODRAFT_32509, BAUCODRAFT_36174, BAUCODRAFT_77213; fatty acid synthase subunit alpha, fungi type: BAUCODRAFT_144102, BAUCODRAFT_77435.
(3) (3R)-3-Hydroxybutanoyl-[acyl-carrier protein] <=> But-2-enoyl-[acyl-carrier protein]. (3R)-3-Hydroxybutanoyl-[acyl-carrier protein] <=> But-2-enoyl-[acyl-carrier protein] + H2O (R04428, EC 2.3.1.86). Catalysed by fatty acid synthase subunit beta, fungi type: BAUCODRAFT_151421, BAUCODRAFT_62139.
(4) But-2-enoyl-[acyl-carrier protein] <=> Butyryl-[acp]. Butyryl-[acp] + NADP+ <=> But-2-enoyl-[acyl-carrier protein] + NADPH + H+ (R04430, EC 2.3.1.86, 1.3.1.-). Catalysed by fatty acid synthase subunit beta, fungi type: BAUCODRAFT_151421, BAUCODRAFT_62139; mitochondrial enoyl-[acyl-carrier protein] reductase / trans-2-enoyl-CoA reductase: BAUCODRAFT_151162.
(5) Butyryl-[acp] + Malonyl-[acyl-carrier protein] => 3-Oxohexanoyl-[acp]. Butyryl-[acp] + Malonyl-[acyl-carrier protein] <=> 3-Oxohexanoyl-[acp] + CO2 + Acyl-carrier protein (R04952, EC 2.3.1.179, 2.3.1.86). Catalysed by fatty acid synthase subunit alpha, fungi type: BAUCODRAFT_144102, BAUCODRAFT_77435; 3-oxoacyl-[acyl-carrier-protein] synthase II: BAUCODRAFT_382208.
(6) 3-Oxohexanoyl-[acp] <=> (3R)-3-Hydroxyhexanoyl-[acyl-carrier protein]. (3R)-3-Hydroxyhexanoyl-[acyl-carrier protein] + NADP+ <=> 3-Oxohexanoyl-[acp] + NADPH + H+ (R04953, EC 1.1.1.100, 2.3.1.86). Catalysed by 3-oxoacyl-[acyl-carrier protein] reductase: BAUCODRAFT_146021, BAUCODRAFT_263307, BAUCODRAFT_32509, BAUCODRAFT_36174, BAUCODRAFT_77213; fatty acid synthase subunit alpha, fungi type: BAUCODRAFT_144102, BAUCODRAFT_77435.
(7) (3R)-3-Hydroxyhexanoyl-[acyl-carrier protein] <=> trans-Hex-2-enoyl-[acp]. (3R)-3-Hydroxyhexanoyl-[acyl-carrier protein] <=> trans-Hex-2-enoyl-[acp] + H2O (R04954, EC 2.3.1.86). Catalysed by fatty acid synthase subunit beta, fungi type: BAUCODRAFT_151421, BAUCODRAFT_62139.
(8) trans-Hex-2-enoyl-[acp] <=> Hexanoyl-[acp]. Hexanoyl-[acp] + NADP+ <=> trans-Hex-2-enoyl-[acp] + NADPH + H+ (R04956, EC 2.3.1.86, 1.3.1.-). Catalysed by fatty acid synthase subunit beta, fungi type: BAUCODRAFT_151421, BAUCODRAFT_62139; mitochondrial enoyl-[acyl-carrier protein] reductase / trans-2-enoyl-CoA reductase: BAUCODRAFT_151162.
(9) Hexanoyl-[acp] + Malonyl-[acyl-carrier protein] => 3-Oxooctanoyl-[acp]. Hexanoyl-[acp] + Malonyl-[acyl-carrier protein] <=> 3-Oxooctanoyl-[acp] + CO2 + Acyl-carrier protein (R04957, EC 2.3.1.179, 2.3.1.86). Catalysed by fatty acid synthase subunit alpha, fungi type: BAUCODRAFT_144102, BAUCODRAFT_77435; 3-oxoacyl-[acyl-carrier-protein] synthase II: BAUCODRAFT_382208.
(10) 3-Oxooctanoyl-[acp] <=> (3R)-3-Hydroxyoctanoyl-[acyl-carrier protein]. (3R)-3-Hydroxyoctanoyl-[acyl-carrier protein] + NADP+ <=> 3-Oxooctanoyl-[acp] + NADPH + H+ (R04536, EC 1.1.1.100, 2.3.1.86). Catalysed by 3-oxoacyl-[acyl-carrier protein] reductase: BAUCODRAFT_146021, BAUCODRAFT_263307, BAUCODRAFT_32509, BAUCODRAFT_36174, BAUCODRAFT_77213; fatty acid synthase subunit alpha, fungi type: BAUCODRAFT_144102, BAUCODRAFT_77435.
(11) (3R)-3-Hydroxyoctanoyl-[acyl-carrier protein] <=> trans-Oct-2-enoyl-[acp]. (3R)-3-Hydroxyoctanoyl-[acyl-carrier protein] <=> trans-Oct-2-enoyl-[acp] + H2O (R04537, EC 2.3.1.86). Catalysed by fatty acid synthase subunit beta, fungi type: BAUCODRAFT_151421, BAUCODRAFT_62139.
(12) trans-Oct-2-enoyl-[acp] <=> Octanoyl-[acp]. Octanoyl-[acp] + NADP+ <=> trans-Oct-2-enoyl-[acp] + NADPH + H+ (R04959, EC 2.3.1.86, 1.3.1.-). Catalysed by fatty acid synthase subunit beta, fungi type: BAUCODRAFT_151421, BAUCODRAFT_62139; mitochondrial enoyl-[acyl-carrier protein] reductase / trans-2-enoyl-CoA reductase: BAUCODRAFT_151162.
(13) Octanoyl-[acp] + Malonyl-[acyl-carrier protein] => 3-Oxodecanoyl-[acp]. Octanoyl-[acp] + Malonyl-[acyl-carrier protein] <=> 3-Oxodecanoyl-[acp] + CO2 + Acyl-carrier protein (R04960, EC 2.3.1.179, 2.3.1.86). Catalysed by fatty acid synthase subunit alpha, fungi type: BAUCODRAFT_144102, BAUCODRAFT_77435; 3-oxoacyl-[acyl-carrier-protein] synthase II: BAUCODRAFT_382208.
(14) 3-Oxodecanoyl-[acp] <=> (3R)-3-Hydroxydecanoyl-[acyl-carrier protein]. (3R)-3-Hydroxydecanoyl-[acyl-carrier protein] + NADP+ <=> 3-Oxodecanoyl-[acp] + NADPH (R04534, EC 1.1.1.100, 2.3.1.86). Catalysed by 3-oxoacyl-[acyl-carrier protein] reductase: BAUCODRAFT_146021, BAUCODRAFT_263307, BAUCODRAFT_32509, BAUCODRAFT_36174, BAUCODRAFT_77213; fatty acid synthase subunit alpha, fungi type: BAUCODRAFT_144102, BAUCODRAFT_77435.
(15) (3R)-3-Hydroxydecanoyl-[acyl-carrier protein] <=> trans-Dec-2-enoyl-[acp]. (3R)-3-Hydroxydecanoyl-[acyl-carrier protein] <=> trans-Dec-2-enoyl-[acp] + H2O (R04535, EC 2.3.1.86). Catalysed by fatty acid synthase subunit beta, fungi type: BAUCODRAFT_151421, BAUCODRAFT_62139.
(16) trans-Dec-2-enoyl-[acp] <=> Decanoyl-[acp]. Decanoyl-[acp] + NADP+ <=> trans-Dec-2-enoyl-[acp] + NADPH + H+ (R04962, EC 2.3.1.86, 1.3.1.-). Catalysed by fatty acid synthase subunit beta, fungi type: BAUCODRAFT_151421, BAUCODRAFT_62139; mitochondrial enoyl-[acyl-carrier protein] reductase / trans-2-enoyl-CoA reductase: BAUCODRAFT_151162.
(17) Decanoyl-[acp] + Malonyl-[acyl-carrier protein] => 3-Oxododecanoyl-[acp]. Decanoyl-[acp] + Malonyl-[acyl-carrier protein] <=> 3-Oxododecanoyl-[acp] + CO2 + Acyl-carrier protein (R04963, EC 2.3.1.179, 2.3.1.86). Catalysed by fatty acid synthase subunit alpha, fungi type: BAUCODRAFT_144102, BAUCODRAFT_77435; 3-oxoacyl-[acyl-carrier-protein] synthase II: BAUCODRAFT_382208.
(18) 3-Oxododecanoyl-[acp] <=> (3R)-3-Hydroxydodecanoyl-[acyl-carrier protein]. (3R)-3-Hydroxydodecanoyl-[acyl-carrier protein] + NADP+ <=> 3-Oxododecanoyl-[acp] + NADPH + H+ (R04964, EC 1.1.1.100, 2.3.1.86). Catalysed by 3-oxoacyl-[acyl-carrier protein] reductase: BAUCODRAFT_146021, BAUCODRAFT_263307, BAUCODRAFT_32509, BAUCODRAFT_36174, BAUCODRAFT_77213; fatty acid synthase subunit alpha, fungi type: BAUCODRAFT_144102, BAUCODRAFT_77435.
(19) (3R)-3-Hydroxydodecanoyl-[acyl-carrier protein] <=> trans-Dodec-2-enoyl-[acp]. (3R)-3-Hydroxydodecanoyl-[acyl-carrier protein] <=> trans-Dodec-2-enoyl-[acp] + H2O (R04965, EC 2.3.1.86). Catalysed by fatty acid synthase subunit beta, fungi type: BAUCODRAFT_151421, BAUCODRAFT_62139.
(20) trans-Dodec-2-enoyl-[acp] <=> Dodecanoyl-[acyl-carrier protein]. Dodecanoyl-[acyl-carrier protein] + NADP+ <=> trans-Dodec-2-enoyl-[acp] + NADPH + H+ (R04725, EC 2.3.1.86, 1.3.1.-). Catalysed by fatty acid synthase subunit beta, fungi type: BAUCODRAFT_151421, BAUCODRAFT_62139; mitochondrial enoyl-[acyl-carrier protein] reductase / trans-2-enoyl-CoA reductase: BAUCODRAFT_151162.
(21) Dodecanoyl-[acyl-carrier protein] + Malonyl-[acyl-carrier protein] => 3-Oxotetradecanoyl-[acp]. Dodecanoyl-[acyl-carrier protein] + Malonyl-[acyl-carrier protein] <=> 3-Oxotetradecanoyl-[acp] + CO2 + Acyl-carrier protein (R04726, EC 2.3.1.179, 2.3.1.86). Catalysed by fatty acid synthase subunit alpha, fungi type: BAUCODRAFT_144102, BAUCODRAFT_77435; 3-oxoacyl-[acyl-carrier-protein] synthase II: BAUCODRAFT_382208.
(22) 3-Oxotetradecanoyl-[acp] <=> (3R)-3-Hydroxytetradecanoyl-[acyl-carrier protein]. (3R)-3-Hydroxytetradecanoyl-[acyl-carrier protein] + NADP+ <=> 3-Oxotetradecanoyl-[acp] + NADPH + H+ (R04566, EC 1.1.1.100, 2.3.1.86). Catalysed by 3-oxoacyl-[acyl-carrier protein] reductase: BAUCODRAFT_146021, BAUCODRAFT_263307, BAUCODRAFT_32509, BAUCODRAFT_36174, BAUCODRAFT_77213; fatty acid synthase subunit alpha, fungi type: BAUCODRAFT_144102, BAUCODRAFT_77435.
(23) (3R)-3-Hydroxytetradecanoyl-[acyl-carrier protein] <=> trans-Tetradec-2-enoyl-[acp]. (3R)-3-Hydroxytetradecanoyl-[acyl-carrier protein] <=> trans-Tetradec-2-enoyl-[acp] + H2O (R04568, EC 2.3.1.86). Catalysed by fatty acid synthase subunit beta, fungi type: BAUCODRAFT_151421, BAUCODRAFT_62139.
(24) trans-Tetradec-2-enoyl-[acp] <=> Tetradecanoyl-[acp]. Tetradecanoyl-[acp] + NADP+ <=> trans-Tetradec-2-enoyl-[acp] + NADPH + H+ (R04967, EC 2.3.1.86, 1.3.1.-). Catalysed by fatty acid synthase subunit beta, fungi type: BAUCODRAFT_151421, BAUCODRAFT_62139; mitochondrial enoyl-[acyl-carrier protein] reductase / trans-2-enoyl-CoA reductase: BAUCODRAFT_151162.
(25) Tetradecanoyl-[acp] + Malonyl-[acyl-carrier protein] => 3-Oxohexadecanoyl-[acp]. Tetradecanoyl-[acp] + Malonyl-[acyl-carrier protein] <=> 3-Oxohexadecanoyl-[acp] + CO2 + Acyl-carrier protein (R04968, EC 2.3.1.179, 2.3.1.86). Catalysed by fatty acid synthase subunit alpha, fungi type: BAUCODRAFT_144102, BAUCODRAFT_77435; 3-oxoacyl-[acyl-carrier-protein] synthase II: BAUCODRAFT_382208.
(26) 3-Oxohexadecanoyl-[acp] <=> (3R)-3-Hydroxypalmitoyl-[acyl-carrier protein]. (3R)-3-Hydroxypalmitoyl-[acyl-carrier protein] + NADP+ <=> 3-Oxohexadecanoyl-[acp] + NADPH + H+ (R04543, EC 1.1.1.100, 2.3.1.86). Catalysed by 3-oxoacyl-[acyl-carrier protein] reductase: BAUCODRAFT_146021, BAUCODRAFT_263307, BAUCODRAFT_32509, BAUCODRAFT_36174, BAUCODRAFT_77213; fatty acid synthase subunit alpha, fungi type: BAUCODRAFT_144102, BAUCODRAFT_77435.
(27) (3R)-3-Hydroxypalmitoyl-[acyl-carrier protein] <=> trans-Hexadec-2-enoyl-[acp]. (3R)-3-Hydroxypalmitoyl-[acyl-carrier protein] <=> trans-Hexadec-2-enoyl-[acp] + H2O (R04544, EC 2.3.1.86). Catalysed by fatty acid synthase subunit beta, fungi type: BAUCODRAFT_151421, BAUCODRAFT_62139.
(28) trans-Hexadec-2-enoyl-[acp] <=> Hexadecanoyl-[acp]. Hexadecanoyl-[acp] + NADP+ <=> trans-Hexadec-2-enoyl-[acp] + NADPH + H+ (R04970, EC 2.3.1.86, 1.3.1.-). Catalysed by fatty acid synthase subunit beta, fungi type: BAUCODRAFT_151421, BAUCODRAFT_62139; mitochondrial enoyl-[acyl-carrier protein] reductase / trans-2-enoyl-CoA reductase: BAUCODRAFT_151162.

## Reaction sequence 2
(1) Acetyl-CoA <=> Malonyl-CoA. ATP + Acetyl-CoA + HCO3- <=> ADP + Orthophosphate + Malonyl-CoA (R00742, EC 6.4.1.2). Catalysed by acetyl-CoA carboxylase / biotin carboxylase 1: BAUCODRAFT_36199.
(2) Malonyl-CoA => Malonyl-[acyl-carrier protein]. Malonyl-CoA + Acyl-carrier protein <=> CoA + Malonyl-[acyl-carrier protein] (R01626, EC 2.3.1.39, 2.3.1.86). Catalysed by [acyl-carrier-protein] S-malonyltransferase: BAUCODRAFT_438777; fatty acid synthase subunit beta, fungi type: BAUCODRAFT_151421, BAUCODRAFT_62139.
(3) From the substrate of step 1: Acetyl-CoA => Acetyl-[acyl-carrier protein]. Acetyl-CoA + Acyl-carrier protein <=> CoA + Acetyl-[acyl-carrier protein] (R01624, EC 2.3.1.86). Catalysed by fatty acid synthase subunit beta, fungi type: BAUCODRAFT_151421, BAUCODRAFT_62139.
(4) Acetyl-[acyl-carrier protein] + Malonyl-[acyl-carrier protein] => Acetoacetyl-[acp]. Reaction R04355 (BAUCODRAFT_144102, BAUCODRAFT_77435, BAUCODRAFT_382208), as in step 1 of reaction sequence 1.

## Further reactions
Hexadecanoic acid => Palmitoyl-CoA. ATP + Hexadecanoic acid + CoA <=> AMP + Palmitoyl-CoA + Diphosphate (R01280, EC 6.2.1.3). Catalysed by long-chain-fatty-acid---CoA ligase: BAUCODRAFT_241156, BAUCODRAFT_470013.
Acyl-[acyl-carrier protein] + Malonyl-[acyl-carrier protein] => 3-Oxoacyl-[acyl-carrier protein]. Acyl-[acyl-carrier protein] + Malonyl-[acyl-carrier protein] <=> 3-Oxoacyl-[acyl-carrier protein] + CO2 + Acyl-carrier protein (R02768, EC 2.3.1.179). Catalysed by 3-oxoacyl-[acyl-carrier-protein] synthase II: BAUCODRAFT_382208.
3-Oxoacyl-[acyl-carrier protein] <=> (3R)-3-Hydroxyacyl-[acyl-carrier protein]. (3R)-3-Hydroxyacyl-[acyl-carrier protein] + NADP+ <=> 3-Oxoacyl-[acyl-carrier protein] + NADPH + H+ (R02767, EC 1.1.1.100). Catalysed by 3-oxoacyl-[acyl-carrier protein] reductase: BAUCODRAFT_146021, BAUCODRAFT_263307, BAUCODRAFT_32509, BAUCODRAFT_36174, BAUCODRAFT_77213.
trans-2,3-Dehydroacyl-[acyl-carrier protein] <=> Acyl-[acyl-carrier protein]. Acyl-[acyl-carrier protein] + NADP+ <=> trans-2,3-Dehydroacyl-[acyl-carrier protein] + NADPH + H+ (R01404, EC 1.3.1.-). Catalysed by fatty acid synthase subunit beta, fungi type: BAUCODRAFT_151421, BAUCODRAFT_62139; mitochondrial enoyl-[acyl-carrier protein] reductase / trans-2-enoyl-CoA reductase: BAUCODRAFT_151162.
Hexadecanoyl-[acp] + Malonyl-[acyl-carrier protein] => 3-Oxostearoyl-[acp]. Hexadecanoyl-[acp] + Malonyl-[acyl-carrier protein] <=> 3-Oxostearoyl-[acp] + Acyl-carrier protein + CO2 (R07762, EC 2.3.1.179). Catalysed by 3-oxoacyl-[acyl-carrier-protein] synthase II: BAUCODRAFT_382208.
3-Oxostearoyl-[acp] <=> (3R)-3-Hydroxyoctadecanoyl-[acyl-carrier protein]. 3-Oxostearoyl-[acp] + NADPH + H+ <=> (3R)-3-Hydroxyoctadecanoyl-[acyl-carrier protein] + NADP+ (R07763, EC 1.1.1.100). Catalysed by 3-oxoacyl-[acyl-carrier protein] reductase: BAUCODRAFT_146021, BAUCODRAFT_263307, BAUCODRAFT_32509, BAUCODRAFT_36174, BAUCODRAFT_77213.
Hexadecanoyl-[acp] => Palmitoyl-CoA. Hexadecanoyl-[acp] + CoA <=> Palmitoyl-CoA + Acyl-carrier protein (R10700, EC 2.3.1.86). Catalysed by fatty acid synthase subunit beta, fungi type: BAUCODRAFT_151421, BAUCODRAFT_62139.
Long-chain fatty acid => Long-chain acyl-CoA. ATP + Long-chain fatty acid + CoA <=> AMP + Diphosphate + Long-chain acyl-CoA (R00390, EC 6.2.1.3). Catalysed by long-chain-fatty-acid---CoA ligase: BAUCODRAFT_241156, BAUCODRAFT_470013.
Malonyl-CoA + Acetyl-CoA => Long-chain acyl-CoA. Acetyl-CoA + n Malonyl-CoA + 2n NADPH + 4n H+ <=> Long-chain acyl-CoA + n CoA + n CO2 + 2n NADP+ + n H2O (R05190, EC 2.3.1.86). Catalysed by fatty acid synthase subunit alpha, fungi type: BAUCODRAFT_144102, BAUCODRAFT_77435; fatty acid synthase subunit beta, fungi type: BAUCODRAFT_151421, BAUCODRAFT_62139.
Malonate => Malonyl-CoA. ATP + Malonate + CoA <=> AMP + Diphosphate + Malonyl-CoA (R12300, EC 6.2.1.76, 6.2.1.-). Catalysed by malonyl-CoA/methylmalonyl-CoA synthetase: BAUCODRAFT_578721, BAUCODRAFT_73329.

The pathway described above: Fatty acid biosynthesis - Baudoinia panamericana
KEGG pathway bcom00061
Class: Metabolism > Lipid metabolism

## Modules complete in this genome
beta-Oxidation, acyl-CoA synthesis (M00086)
Fatty acid biosynthesis, initiation (M00082)
Fatty acid biosynthesis, elongation (M00083)
